A KEGG organism pathway
Organism: Thioclava nitratireducens (Prokaryotes > Bacteria > Alphaproteobacteria > Thioclava)
Genes are placed on KEGG's reference pathway by orthology. The organism may not use every step.

Reactions
* 3-[(3aS,4S,5R,7aS)-5-Hydroxy-7a-methyl-1-oxooctahydro-1H-inden-4-yl]-3-oxopropanoyl-CoA => Acetyl-CoA + (3aS,4S,5R,7aS)-5-Hydroxy-7a-methyl-1-oxooctahydro-1H-indene-4-carboxyl-CoA. 3-[(3aS,4S,5R,7aS)-5-Hydroxy-7a-methyl-1-oxooctahydro-1H-inden-4-yl]-3-oxopropanoyl-CoA + CoA <=> (3aS,4S,5R,7aS)-5-Hydroxy-7a-methyl-1-oxooctahydro-1H-indene-4-carboxyl-CoA + Acetyl-CoA (R13479, EC 2.3.1.16). Catalysed by acetyl-CoA acyltransferase: BMG03_16905.
* 9-Carboxy-6-methyl-3,7-dioxononanoyl-CoA => Acetyl-CoA + 7-Carboxy-4-methyl-5-oxoheptanoyl-CoA. 9-Carboxy-6-methyl-3,7-dioxononanoyl-CoA + CoA <=> 7-Carboxy-4-methyl-5-oxoheptanoyl-CoA + Acetyl-CoA (R13483, EC 2.3.1.16). Catalysed by acetyl-CoA acyltransferase: BMG03_16905.
* (25R)-3-Oxocholest-4-en-26-oyl-CoA <=> (25S)-3-Oxocholest-4-en-26-oyl-CoA (R13462, EC 5.1.99.4). Catalysed by alpha-methylacyl-CoA racemase: BMG03_13330.
* 3,24-Dioxocholest-4-en-26-oyl-CoA => Propanoyl-CoA + 3-Oxochol-4-en-24-oyl-CoA. 3,24-Dioxocholest-4-en-26-oyl-CoA + CoA <=> 3-Oxochol-4-en-24-oyl-CoA + Propanoyl-CoA (R13467, EC 2.3.1.16). Catalysed by acetyl-CoA acyltransferase: BMG03_16905.
* 3,22-Dioxochol-4-en-24-oyl-CoA => Acetyl-CoA + 3-Oxopregnene-20-carboxyl-CoA. 3,22-Dioxochol-4-en-24-oyl-CoA + CoA <=> 3-Oxopregnene-20-carboxyl-CoA + Acetyl-CoA (R13471, EC 2.3.1.16). Catalysed by acetyl-CoA acyltransferase: BMG03_16905.

The pathway described above: Steroid degradation - Thioclava nitratireducens
KEGG pathway thw00984
Class: Metabolism > Xenobiotics biodegradation and metabolism
